Organism: Durio zibethinus
Source: MapMan bin assignment (PLAZA 5.0)

Genes assigned to this bin (5):
Duzib132G0976, Duzib068G1321, Duzib205G0829, Duzib052G0501, Duzib084G1103

MapMan bin: Cell wall organisation > cellulose > cellulose modification > class-C endo-1,4-beta-glucanase
Identifier: 21.1.3.2
Parent bin: Cell wall organisation > cellulose > cellulose modification
